One subsystem of Roseitalea-porphyridii (paromita98/RECONSTRUCTION-OF-GENOME-SCALE-METABOLIC-MODEL), a genome-scale metabolic model of Roseitalea porphyridii: 7 reactions and 4 genes.

1. (2S,3R)-3-hydroxybutane-1,2,3-tricarboxylate pyruvate-lyase (succinate-forming), EC 4.1.3.30
   Methylisocitrate ⇌ Pyruvate + Succinate  (cytosol)
   KEGG R00409; MetaNetX MNXR101415

2. methyisocitrate lyase, mitochondrial, EC 4.1.3.30
   2-Methylcitrate ⇌ Pyruvate + Succinate  (cytosol)

3. Propanoate:CoA ligase (AMP-forming), EC 6.2.1.17
   ATP + CoA + Propionate → PPi + H+ + AMP + Propionyl-CoA  (cytosol)
   Genes: NZ_CP036532_1_2948492_2946648 or NZ_CP036532_1_3355123_3353513 or NZ_CP036532_1_3465221_3463275
   KEGG R00925; MetaNetX MNXR106753

4. propanoyl-CoA:oxaloacetate C-propanoyltransferase (thioester-hydrolysing, 1-carboxyethyl-forming), EC 2.3.3.5, 4.1.3.31
   H2O + Oxaloacetate + Propionyl-CoA → H+ + CoA + 2-Methylcitrate  (cytosol)
   KEGG R00931; MetaNetX MNXR101417

5. ATP:propanoate adenylyltransferase, EC 6.2.1.17
   ATP + Propionate → PPi + Propionyladenylate  (cytosol)
   Genes: NZ_CP036532_1_2948492_2946648 or NZ_CP036532_1_3355123_3353513 or NZ_CP036532_1_3465221_3463275
   KEGG R01354; MetaNetX MNXR106947

6. Propionyladenylate:CoA propionyltransferase, EC 6.2.1.17
   CoA + Propionyladenylate → H+ + AMP + Propionyl-CoA  (cytosol)
   Genes: NZ_CP036532_1_2948492_2946648 or NZ_CP036532_1_3355123_3353513 or NZ_CP036532_1_3465221_3463275
   KEGG R00926; MetaNetX MNXR106754

7. (2S,3R)-3-Hydroxybutane-1,2,3-tricarboxylate hydro-lyase, EC 4.2.1.99
   Methylisocitrate ⇌ H2O + cis-2-Methylaconitate  (cytosol)
   Genes: NZ_CP036532_1_3436091_3433416
   KEGG R04425; MetaNetX MNXR101580

Subsystem: 2-methylcitrate cycle I